Organism: Pisum sativum
Source: MapMan bin assignment (PLAZA 5.0)

Genes assigned to this bin (2):
- Psat4g067080
- Psat4g045640

MapMan bin: RNA processing > mRNA silencing > miRNA pathway > DCL1-HYL1 miRNA biogenesis complex > component TOUGH
Identifier: 16.9.2.1.4
Parent bin: RNA processing > mRNA silencing > miRNA pathway > DCL1-HYL1 miRNA biogenesis complex
